Protein biosynthesis > cytosolic ribosome > large subunit (LSU) > LSU proteome component > RPL24 component
Chondrus crispus, MapMan bin assignment (Mercator4 X4, Ensembl Plants 39)

Identifier: 17.1.1.1.25
Parent bin: Protein biosynthesis > cytosolic ribosome > large subunit (LSU) > LSU proteome component

Genes assigned to this bin (2):
- CHC_T00010297001 (ribosomal protein L24)
- CHC_T00010216001 (ribosomal protein L24)
